Fatty acid biosynthesis in Brettanomyces bruxellensis
Subsystem of Dekkera_bruxellensis (Yeast-Species-GEMs, models), a genome-scale metabolic model of Brettanomyces bruxellensis. It holds 26 reactions and 9 genes.

reaction | equation | compartment | EC | gene rule | PMID
r_0108: acetyl-Coa carboxylase | acetyl-CoA + ATP + bicarbonate => ADP + H+ + malonyl-CoA + phosphate | mitochondrion | 6.3.4.14, 6.4.1.2 | A0A3F2Y206_DEKBR | -
r_0109: acetyl-CoA carboxylase, reaction | acetyl-CoA + ATP + bicarbonate => ADP + H+ + malonyl-CoA + phosphate | cytoplasm | 6.3.4.14 | A0A3F2Y9Z9_DEKBR and A0A3F2Y206_DEKBR | -
r_2140: fatty-acyl-CoA synthase (n-C16:0CoA) | acetyl-CoA + 21 H+ + 7 malonyl-CoA + 14 NADPH => 7 CO2 + 7 CoA + 7 H2O + 14 NADP(+) + palmitoyl-CoA | cytoplasm | 2.3.1.86 | A0A3F2Y2X4_DEKBR and A0A3F2Y5H0_DEKBR | -
r_2141: fatty-acyl-CoA synthase (n-C18:0CoA) | acetyl-CoA + 24 H+ + 8 malonyl-CoA + 16 NADPH => 8 CO2 + 8 CoA + 8 H2O + 16 NADP(+) + stearoyl-CoA | cytoplasm | 2.3.1.86 | A0A3F2Y2X4_DEKBR and A0A3F2Y5H0_DEKBR | -
r_2142: B-ketoacyl-ACP synthase (acetoacetyl-ACP) | acetyl-ACP + carboxyacetyl-ACP + H+ => CO2 + ACP1 + acetoacetyl-ACP | mitochondrion | 2.3.1.41 | (A0A3F2XXQ2_DEKBR and A0A3F2XZI0_DEKBR) or (A0A3F2XXQ2_DEKBR and A0A3F2XY53_DEKBR) | -
r_2145: 3-oxoacyl-ACP reductase (3-hydroxybutanoyl-ACP) | H+ + NADPH + acetoacetyl-ACP => NADP(+) + 3-hydroxybutanoyl-ACP | mitochondrion | 1.1.1.100 | A0A3F2Y763_DEKBR | -
r_2143: B-ketoacyl-ACP synthase (3-oxo-hexanoyl-ACP) | carboxyacetyl-ACP + H+ + butanoyl-ACP => CO2 + ACP1 + 3-oxo-hexanoyl-ACP | mitochondrion | 2.3.1.41 | (A0A3F2XXQ2_DEKBR and A0A3F2XZI0_DEKBR) or (A0A3F2XXQ2_DEKBR and A0A3F2XY53_DEKBR) | -
r_2146: 3-oxoacyl-ACP reductase (3-hydroxyhexanoyl-ACP) | H+ + NADPH + 3-oxo-hexanoyl-ACP => NADP(+) + 3-hydroxyhexanoyl-ACP | mitochondrion | 1.1.1.100 | A0A3F2Y763_DEKBR | -
r_2144: B-ketoacyl-ACP synthase (3-oxo-octanoyl-ACP) | carboxyacetyl-ACP + H+ + hexanoyl-ACP => CO2 + ACP1 + 3-oxo-octanoyl-ACP | mitochondrion | 2.3.1.41 | (A0A3F2XXQ2_DEKBR and A0A3F2XZI0_DEKBR) or (A0A3F2XXQ2_DEKBR and A0A3F2XY53_DEKBR) | -
r_2147: 3-oxoacyl-ACP reductase (3-hydroxyoctanoyl-ACP) | H+ + NADPH + 3-oxo-octanoyl-ACP => NADP(+) + 3-hydroxyoctanoyl-ACP | mitochondrion | 1.1.1.100 | A0A3F2Y763_DEKBR | -
r_2194: fatty-acid--CoA ligase (dodecanoate), ER membrane | CoA + ATP + laurate <=> lauroyl-CoA + AMP + diphosphate | endoplasmic reticulum membrane | 6.2.1.3 | A0A3F2Y457_DEKBR | -
r_2195: fatty-acid--CoA ligase (tetradecanoate), ER membrane | CoA + ATP + myristate <=> myristoyl-CoA + AMP + diphosphate | endoplasmic reticulum membrane | 6.2.1.3 | A0A3F2Y457_DEKBR | -
r_2196: fatty-acid--CoA ligase (hexadecanoate), ER membrane | CoA + ATP + palmitate <=> palmitoyl-CoA + AMP + diphosphate | endoplasmic reticulum membrane | 6.2.1.3 | A0A3F2Y457_DEKBR | -
r_2197: fatty-acid--CoA ligase (hexadecenoate), ER membrane | CoA + ATP + palmitoleate <=> palmitoleoyl-CoA(4-) + AMP + diphosphate | endoplasmic reticulum membrane | 6.2.1.3 | A0A3F2Y457_DEKBR | -
r_2198: fatty-acid--CoA ligase (octadecanoate), ER membrane | CoA + ATP + stearate <=> stearoyl-CoA + AMP + diphosphate | endoplasmic reticulum membrane | 6.2.1.3 | A0A3F2Y457_DEKBR | -
r_2199: fatty-acid--CoA ligase (octadecenoate), ER membrane | CoA + ATP + oleate <=> oleoyl-CoA + AMP + diphosphate | endoplasmic reticulum membrane | 6.2.1.3 | A0A3F2Y457_DEKBR | -
r_2200: fatty-acid--CoA ligase (dodecanoate), lipid particle | CoA + ATP + laurate <=> diphosphate + AMP + lauroyl-CoA | lipid particle | 6.2.1.3 | A0A3F2Y457_DEKBR | -
r_2201: fatty-acid--CoA ligase (tetradecanoate), lipid particle | CoA + ATP + myristate <=> diphosphate + AMP + myristoyl-CoA | lipid particle | 6.2.1.3 | A0A3F2Y457_DEKBR | -
r_2202: fatty-acid--CoA ligase (hexadecanoate), lipid particle | CoA + ATP + palmitate <=> diphosphate + AMP + palmitoyl-CoA | lipid particle | 6.2.1.3 | A0A3F2Y457_DEKBR | -
r_2203: fatty-acid--CoA ligase (hexadecenoate), lipid particle | CoA + ATP + palmitoleate <=> diphosphate + AMP + palmitoleoyl-CoA(4-) | lipid particle | 6.2.1.3 | A0A3F2Y457_DEKBR | -
r_2204: fatty-acid--CoA ligase (octadecanoate), lipid particle | CoA + ATP + stearate <=> diphosphate + AMP + stearoyl-CoA | lipid particle | 6.2.1.3 | A0A3F2Y457_DEKBR | -
r_2205: fatty-acid--CoA ligase (octadecenoate), lipid particle | CoA + ATP + oleate <=> diphosphate + AMP + oleoyl-CoA | lipid particle | 6.2.1.3 | A0A3F2Y457_DEKBR | -
r_2209: fatty-acid--CoA ligase (arachidate), cell envelope | ATP + CoA + arachidate <=> AMP + diphosphate + icosanoyl-CoA | cell envelope | 6.2.1.3 | A0A3F2Y457_DEKBR | -
r_2210: fatty-acid--CoA ligase (behenate), cell envelope | ATP + CoA + behenate <=> AMP + diphosphate + docosanoyl-CoA | cell envelope | 6.2.1.3 | A0A3F2Y457_DEKBR | -
r_2211: fatty-acid--CoA ligase (lignoceric acid), cell envelope | ATP + CoA + lignoceric acid <=> AMP + diphosphate + tetracosanoyl-CoA | cell envelope | 6.2.1.3 | A0A3F2Y457_DEKBR | -
r_2212: fatty-acid--CoA ligase (cerotic acid), cell envelope | ATP + CoA + cerotic acid <=> AMP + diphosphate + hexacosanoyl-CoA | cell envelope | 6.2.1.3 | A0A3F2Y457_DEKBR | -